Organism: Mus musculus (translated from human by orthology)

Regulation collected from pathway and interaction resources:
1. Myc (Myc proto-oncogene protein) activates [this gene product] [SPIKE; PMID 17093053]
2. Binding partners, no direction known: [this gene product] [BioGRID, HINT, HPRD, IntAct; PMID 12213811, 12777757, 25502805, 31205021, 25416956, 31515488]

Target: Psph
Identifier: Q99LS3
Protein name: Phosphoserine phosphatase